Pathway: Pentose and glucuronate interconversions - Microplitis demolitor
KEGG pathway mdl00040
Organism: Microplitis demolitor (Eukaryotes > Animals > Insects > Hymenoptera)
The steps and any description are KEGG's general ones. This genome's genes are matched to them by orthology.
Class: Metabolism > Carbohydrate metabolism

## Glucuronate pathway (uronate pathway) (module M00014, complete in this genome)
Step 1: UDP-glucose <=> UDP-glucuronate. UDP-glucose + H2O + 2 NAD+ <=> UDP-glucuronate + 2 NADH + 2 H+ (R00286, EC 1.1.1.22). Catalysed by UDPglucose 6-dehydrogenase: sgl (103576825), 106694244.
Step 2: UDP-glucuronate <=> beta-D-Glucuronoside. UDP-glucuronate + ROH <=> UDP + beta-D-Glucuronoside (R01383, EC 2.4.1.17). Catalysed by glucuronosyltransferase: 103569853, 103570435, 103572035, 103574187, 103575605, 103579667.
Step 3: beta-D-Glucuronoside => D-Glucuronate. H2O + beta-D-Glucuronoside <=> D-Glucuronate + Alcohol (R01478, EC 3.2.1.31). Catalysed by beta-glucuronidase: 103570891.
Step 4: D-Glucuronate <=> L-Gulonate. L-Gulonate + NADP+ <=> D-Glucuronate + NADPH + H+ (R01481, EC 1.1.1.2). Catalysed by alcohol dehydrogenase (NADP+): 103576823, 103579013.
Step 5: L-Gulonate <=> 3-Dehydro-L-gulonate. L-Gulonate + NAD+ <=> 3-Dehydro-L-gulonate + NADH + H+ (R02640, EC 1.1.1.45). Catalysed by L-gulonate 3-dehydrogenase: Had1 (103573914).
Step 6: 3-Dehydro-L-gulonate <=> L-Xylulose. 3-Dehydro-L-gulonate <=> L-Xylulose + CO2 (R01905, EC 4.1.1.34). Catalysed by dehydro-L-gulonate decarboxylase: 103575988.
Step 7: L-Xylulose <=> Xylitol. Xylitol + NADP+ <=> L-Xylulose + NADPH + H+ (R01904, EC 1.1.1.10). Catalysed by L-xylulose reductase: 103569070.
Step 8: Xylitol <=> D-Xylulose. Xylitol + NAD+ <=> D-Xylulose + NADH + H+ (R01896, EC 1.1.1.14). Catalysed by L-iditol 2-dehydrogenase: 103577189.
Step 9: D-Xylulose <=> D-Xylulose 5-phosphate. ATP + D-Xylulose <=> ADP + D-Xylulose 5-phosphate (R01639, EC 2.7.1.17). Catalysed by xylulokinase: 103578328.

## Further reactions
D-Glucose 1-phosphate => UDP-glucose. UTP + D-Glucose 1-phosphate <=> Diphosphate + UDP-glucose (R00289, EC 2.7.7.9). Catalysed by UTP--glucose-1-phosphate uridylyltransferase: UGP (103578923).
Xylitol <=> D-Xylose. Xylitol + NADP+ <=> D-Xylose + NADPH + H+ (R01431, EC 1.1.1.21). Catalysed by aldehyde reductase: 103572775, 103572779.
D-Xylose => D-Xylonolactone. D-Xylose + NADP+ <=> D-Xylonolactone + NADPH + H+ (R01430, EC 1.1.1.179). Catalysed by dihydrodiol dehydrogenase / D-xylose 1-dehydrogenase (NADP): 103578346.
D-Ribulose 5-phosphate <=> D-Xylulose 5-phosphate (R01529, EC 5.1.3.1). Catalysed by ribulose-phosphate 3-epimerase: Rpe (103580817).
D-Ribulose <=> D-Ribulose 5-phosphate. ATP + D-Ribulose <=> ADP + D-Ribulose 5-phosphate (R01526, EC 2.7.1.47). Catalysed by D-ribulokinase: 103572163.
L-Arabitol <=> L-Arabinose. L-Arabitol + NAD+ <=> L-Arabinose + NADH + H+ (R01758, EC 1.1.1.21). Catalysed by aldehyde reductase: 103572775, 103572779.
L-Arabitol <=> L-Arabinose. L-Arabitol + NADP+ <=> L-Arabinose + NADPH + H+ (R01759, EC 1.1.1.21). Catalysed by aldehyde reductase: 103572775, 103572779.

## Modules complete in this genome
Glucuronate pathway (uronate pathway) (M00014)
